Organism: Mesitornis unicolor. Proteins placed by automatic annotation (unreviewed entries).

Other members. Genes: N332_13643 (A0A091QLN2), N332_06266 (A0A091QLY9), N332_07360 (A0A091R814), N332_07250 (A0A091RF50)

Pathway: phospholipid metabolism (lipid metabolism) in Mesitornis unicolor.
